chlorophyll a degradation I

Organism: Medicago truncatula
Source: MtruncatulaCyc table of 20230103 (computationally predicted pathway/genome database)

Identifier: PWY-5098
Pathway class: Chlorophyll a Degradation
Evidence in the reference record: computational

Summary (from the reference record of this pathway):
General Information: Chlorophyll degradation, corresponding to the loss of green color, is an integral part of leaf senescence and fruit ripening [PMID 16113212, 15012204, 10767575, 12675736]. Chlorophyll degradation occurs in plastids and is divided into early steps which are common to all plants and lead to the production of a colourless, blue-fluorescing intermediate (primary fluorescent chlorophyll catabolite or pFCC) via the formation of a red chlorophyll catabolite (RCC). The final steps of chlorophyll catabolism are species-specific and involve a diversity of modifications of pFCC before the catabolites are finally stored in the vacuole in the form of NCCs [PMID 15012204, 16448336]. NCCs share a common tetrapyrrolic skeleton with an oxygenolytically opened porphyrin macrocycle, with peripheral, species-specific modification at several side chains within different NCCs. The final conversion of modified FCCs to NCCs is a non-enzymatic reaction catalyzed by the acidic vacuolar pH. Enzymatic steps: One of the first step of chlorophyll degradation is dephytylation, or removal of the phytol moiety of the compound. A substantial portion of this phytol remains esterified with fatty acids and with acetic acid, whilst the rest is photooxidatively converted into various isoprenoid compounds. This step is catalyzed by chlorophyllases which have been described in several plants species (for review see [PMID 16448336]) and acts primarily on chlorophyll a. The second enzyme of the pathway, Mg dechelatase, remains elusive. This enzyme catalyzes the release of Mg2+ from chlorophyllide a in exchange from two protons to form pheophorbide a. Since the purification of the protein has been unsuccessful and has led to the detection of a low-molecular-weight compound rather than a protein, the removal of Mg2+ from chlorophyllide a has been postulated to be performed by a 'Mg-dechelating substance', or MCS. It is uncertain whether MCS represents an active cofactor of Mg-dechelatase. The structure of either Mg-dechelatase or MCS remains to be determined [PMID 16448336]. The next two steps are decisive in the loss of green colour. The ring-opening of, and production of the first identifiable colourless product pFCC from pheophorbide a requires two proteins from gerontoplasts membranes and stroma. Opening of the ring through oxygenolysis of pheophorbide a is catalyzed by the membrane-localized, nonheme iron-containing monooxygenase, pheophorbide a oxygenase (PaO) which yields red bilin RCC. This compound is channeled to RCCR which further reduces it to form pFCC. Both enzymes use reduced ferredoxin as immediate electron donor[PMID 15012204].

Steps:
1. chlorophyll a + H2O => H+ + chlorophyllide a + phytol (EC 3.1.1.14; RXN-7738)
   no enzyme is linked to this step in the database
2. chlorophyllide a + 2 H+ => pheophorbide a + Mg2+ (EC 4.99.1.10; RXN-7739)
   enzyme: magnesium dechelatase, encoded by MtrunA17_Chr3g0125521
3. pheophorbide a + dioxygen + 2 reduced ferredoxin [iron-sulfur] cluster + 2 H+ => epoxypheophorbide a + H2O + 2 oxidized ferredoxin [iron-sulfur] cluster (RXN-17252)
   enzyme: enzyme, encoded by MtrunA17_Chr3g0136771, MtrunA17_Chr4g0027961, MtrunA17_Chr8g0378671, MtrunA17_Chr8g0378691, MtrunA17_Chr8g0378701, MtrunA17_Chr8g0378721
4. epoxypheophorbide a + H2O => red chlorophyll catabolite (RXN-17253; spontaneous)
5. red chlorophyll catabolite + 2 reduced ferredoxin [iron-sulfur] cluster + 2 H+ => primary fluorescent chlorophyll catabolite + 2 oxidized ferredoxin [iron-sulfur] cluster (EC 1.3.7.12; RXN-7741)
   enzyme: red chlorophyll catabolite reductase, encoded by MtrunA17_Chr5g0446771
6. pheophorbide a + H2O + H+ => pyropheophorbide a + methanol + CO2 (EC 3.1.1.82; 3.1.1.82-RXN)
   enzyme: pheophorbidase, encoded by MtrunA17_Chr3g0077351
   follows step 2

Genes (9): MtrunA17_Chr3g0125521, MtrunA17_Chr3g0136771, MtrunA17_Chr4g0027961, MtrunA17_Chr8g0378671, MtrunA17_Chr8g0378691, MtrunA17_Chr8g0378701, MtrunA17_Chr8g0378721, MtrunA17_Chr5g0446771, MtrunA17_Chr3g0077351
